Organism: Pandoraea pneumonica. Proteins placed by automatic annotation (unreviewed entries).

Sub-pathway: glutaryl-CoA from L-lysine
Step 6 of 6: dihydrolipoyllysine-residue succinyltransferase (EC 2.3.1.61). Genes: PPN31114_00092 (A0A5E4RDK9)
  N(6)-[(R)-dihydrolipoyl]-L-lysyl-[protein] + succinyl-CoA = N(6)-[(R)-S(8)-succinyldihydrolipoyl]-L-lysyl-[protein] + CoA [RHEA:15213]

Pathway: L-lysine degradation via saccharopine pathway (amino-acid degradation) in Pandoraea pneumonica.
